A KEGG organism pathway
Organism: Pyxicephalus adspersus (African bullfrog) (Eukaryotes > Animals > Amphibians > Anura)
Derived from the reference map by orthology, which does not show that the pathway is active here.
Only part of this genome's gene assignments is listed here.

[Reactions]
* Malonyl-[acp] methyl ester => 3-Ketoglutaryl-[acp] methyl ester. Malonyl-[acp] methyl ester + Malonyl-[acyl-carrier protein] <=> 3-Ketoglutaryl-[acp] methyl ester + CO2 + Acyl-carrier protein (R10115, EC 2.3.1.179). Catalysed by 3-oxoacyl-[acyl-carrier-protein] synthase II: OXSM (140331401).
* Glutaryl-[acp] methyl ester => 3-Ketopimeloyl-[acp] methyl ester. Glutaryl-[acp] methyl ester + Malonyl-[acyl-carrier protein] <=> 3-Ketopimeloyl-[acp] methyl ester + CO2 + Acyl-carrier protein (R10119, EC 2.3.1.179). Catalysed by 3-oxoacyl-[acyl-carrier-protein] synthase II: OXSM.
* Biotin => Biotinyl-5'-AMP. ATP + Biotin <=> Diphosphate + Biotinyl-5'-AMP (R01074, EC 6.3.4.10, 6.3.4.11, 6.3.4.15, 6.3.4.9). Catalysed by biotin---protein ligase: HLCS (140321562).
* Biotinyl-5'-AMP => Holo-[carboxylase]. Biotinyl-5'-AMP + Apo-[carboxylase] <=> AMP + Holo-[carboxylase] (R05145, EC 6.3.4.10, 6.3.4.11, 6.3.4.15, 6.3.4.9). Catalysed by biotin---protein ligase: HLCS.
* Biocytin => L-Lysine + Biotin. Biocytin + H2O <=> Biotin + L-Lysine (R01077, EC 3.5.1.12). Catalysed by biotinidase: BTD (140331427).

Name of this pathway: Biotin metabolism - Pyxicephalus adspersus (African bullfrog)
KEGG pathway pads00780
Class: Metabolism > Metabolism of cofactors and vitamins
